Myo-inositol degradation into D-glucuronate in Rhizopus delemar RA 99-880

Class: Polyol metabolism. Proteins placed by automatic annotation (unreviewed entries).

Sub-pathway: D-glucuronate from myo-inositol
Step 1 of 1: inositol oxygenase (EC 1.13.99.1). Genes: RO3G_16516 (I1CTM5)
  myo-inositol + O2 = D-glucuronate + H2O + H(+) [RHEA:23696]
